Organism: Mannheimia haemolytica M42548, genome GCF_000376645.1 (Gammaproteobacteria); 7 of 46 orthologous groups of one pathway present.

- Cas3, CRISPR-Cas type I system-associated endonuclease/helicase Cas3 (COG1203): MHH_RS25300 (WP_006248102.1, 762 aa)
- Cas2, CRISPR/Cas system-associated endoribonuclease Cas2 (COG1343): MHH_RS21845 (WP_006248114.1, 97 aa)
- Cas4, CRISPR/Cas system-associated exonuclease Cas4, RecB family (COG1468): MHH_RS21830 (WP_006253509.1, 224 aa)
- Cas1, CRISPR-Cas system-associated integrase Cas1 (COG1518): MHH_RS21840 (WP_006248113.1, 337 aa)
- Cas5, CRISPR/Cas system-associated protein Cas5, RAMP superfamily (COG1688): MHH_RS21815 (WP_006248107.1, 225 aa)
- Cas7, CRISPR-Cas system type I effector complex subunit Cas7,  RAMP superfamily (COG3649): MHH_RS21825 (WP_006248109.1, 287 aa)
- Cas8c, CRISPR-Cas system type I-C effector complex large subunit Cas8c (COG5941): MHH_RS21820 (WP_031192850.1, 593 aa)
Not found in this genome: Csm5 (COG1332), Cmr4 (COG1336), Csm3 (COG1337), Cas10 (COG1353), Cmr1 (COG1367), Csm2 (COG1421), Csx1 (COG1517), Csm4 (COG1567), Cas6 (COG1583), Cmr6 (COG1604), Cmr3 (COG1769), Cas7 (COG1857), Cas3 (COG2254), Cmr5 (COG3337), Csa3 (COG3415), Cas9 (COG3513), Csm6 (COG4006), Cas4 (COG4343), Cas6a (COG5551), Cas10d (COG5930), Cas12a (COG5931), Cas3f (COG5932), Cas5f (COG5933), Cas6e (COG5934), Cas6f (COG5935), Cas7f (COG5936), Cas8a4 (COG5937), Cas8b1 (COG5938), Cas8b2 (COG5939), Cas8b3 (COG5940), Cas8e (COG5942), Cas8f (COG5943), Cas8g1 (COG5944), Csb1gr7 (COG5945), Csb5gr5 (COG5946), Csc1gr5 (COG5947), Csc2gr7 (COG5948), Cse2gr11 (COG5949), Csx10gr5 (COG5950)

Pathway or system: CRISPR-Cas system.
